L-serine biosynthesis in Desulfobacca acetoxidans DSM 11109

Class: Amino-acid biosynthesis. Proteins placed by automatic annotation (unreviewed entries).

Sub-pathway: L-serine from 3-phospho-D-glycerate
Step 1 of 3: phosphoglycerate dehydrogenase (EC 1.1.1.95); 2-oxoglutarate reductase (EC 1.1.1.399). Genes: Desac_1278 (F2NCK1)
  (2R)-3-phosphoglycerate + NAD(+) = 3-phosphooxypyruvate + NADH + H(+) [RHEA:12641]
  (R)-2-hydroxyglutarate + NAD(+) = 2-oxoglutarate + NADH + H(+) [RHEA:49612]
